# Pyruvate metabolism - Corynebacterium kutscheri
KEGG pathway cku00620
Organism: Corynebacterium kutscheri (Prokaryotes > Bacteria > Actinomycetota > Corynebacterium)
The steps and any description are KEGG's general ones. This genome's genes are matched to them by orthology.
Class: Metabolism > Carbohydrate metabolism

[Pyruvate oxidation, pyruvate => acetyl-CoA (module M00307, complete in this genome)]
1) Pyruvate + Thiamin diphosphate => 2-(alpha-Hydroxyethyl)thiamine diphosphate. Pyruvate + Thiamin diphosphate <=> 2-(alpha-Hydroxyethyl)thiamine diphosphate + CO2 (R00014, EC 1.2.4.1). Catalysed by pyruvate dehydrogenase E1 component: aceE (UL82_03790).
2) 2-(alpha-Hydroxyethyl)thiamine diphosphate + Enzyme N6-(lipoyl)lysine <=> [Dihydrolipoyllysine-residue acetyltransferase] S-acetyldihydrolipoyllysine + Thiamin diphosphate (R03270, EC 1.2.4.1). Catalysed by pyruvate dehydrogenase E1 component: aceE.
3) [Dihydrolipoyllysine-residue acetyltransferase] S-acetyldihydrolipoyllysine <=> Acetyl-CoA + Enzyme N6-(dihydrolipoyl)lysine. Acetyl-CoA + Enzyme N6-(dihydrolipoyl)lysine <=> CoA + [Dihydrolipoyllysine-residue acetyltransferase] S-acetyldihydrolipoyllysine (R02569, EC 2.3.1.12). Catalysed by pyruvate dehydrogenase E2 component (dihydrolipoyllysine-residue acetyltransferase): aceF (UL82_07215).
* Alternative to steps 1-3: Pyruvate => Acetyl-CoA. Pyruvate + CoA + NAD+ <=> Acetyl-CoA + CO2 + NADH + H+ (R00209, EC 1.2.1.104). Catalysed by pyruvate dehydrogenase E1 component: aceE; dihydrolipoyl dehydrogenase: lpd (UL82_01120); pyruvate dehydrogenase E2 component (dihydrolipoyllysine-residue acetyltransferase): aceF.
4) Enzyme N6-(dihydrolipoyl)lysine <=> Enzyme N6-(lipoyl)lysine. Enzyme N6-(dihydrolipoyl)lysine + NAD+ <=> Enzyme N6-(lipoyl)lysine + NADH + H+ (R07618, EC 1.8.1.4). Catalysed by dihydrolipoyl dehydrogenase: lpd.

[Phosphate acetyltransferase-acetate kinase pathway, acetyl-CoA => acetate (module M00579, complete in this genome)]
1) Acetyl-CoA <=> Acetyl phosphate. Acetyl-CoA + Orthophosphate <=> CoA + Acetyl phosphate (R00230, EC 2.3.1.8). Catalysed by phosphate acetyltransferase: pta (UL82_09375).
2) Acetyl phosphate <=> Acetate. ATP + Acetate <=> ADP + Acetyl phosphate (R00315, EC 2.7.2.1). Catalysed by acetate kinase: ackA (UL82_09370).

[CAM (Crassulacean acid metabolism), dark (module M00168, complete in this genome)]
1) Phosphoenolpyruvate + CO2 => Oxaloacetate. Orthophosphate + Oxaloacetate <=> H2O + Phosphoenolpyruvate + CO2 (R00345, EC 4.1.1.31). Catalysed by phosphoenolpyruvate carboxylase: ppc (UL82_05530).
2) Oxaloacetate <=> (S)-Malate. (S)-Malate + NAD+ <=> Oxaloacetate + NADH + H+ (R00342, EC 1.1.1.37). Catalysed by malate dehydrogenase: mdh (UL82_03410).

[Further reactions]
* Phosphoenolpyruvate => Pyruvate. ATP + Pyruvate <=> ADP + Phosphoenolpyruvate (R00200, EC 2.7.1.40). Catalysed by pyruvate kinase: pyk (UL82_06720).
* Acetyl phosphate => Acetate. Acetyl phosphate + H2O <=> Acetate + Orthophosphate (R00317, EC 3.6.1.7). Catalysed by acylphosphatase: UL82_06660.
* Acetate <=> Acetyl-CoA. Succinyl-CoA + Acetate <=> Acetyl-CoA + Succinate (R10343, EC 2.8.3.18). Catalysed by succinyl-CoA:acetate CoA-transferase: cat1 (UL82_02895).
* Acetyl-CoA => Malonyl-CoA. ATP + Acetyl-CoA + HCO3- <=> ADP + Orthophosphate + Malonyl-CoA (R00742, EC 6.4.1.2). Catalysed by acetyl-CoA/propionyl-CoA/long-chain acyl-CoA carboxylase, biotin carboxylase, biotin carboxyl carrier protein: bccA (UL82_02255).
* Acetyl-CoA => alpha-Isopropylmalate. alpha-Isopropylmalate + CoA <=> Acetyl-CoA + 3-Methyl-2-oxobutanoic acid + H2O (R01213, EC 2.3.3.13). Catalysed by 2-isopropylmalate synthase: leuA (UL82_00765).
* Phosphoenolpyruvate => Pyruvate. Nucleoside triphosphate + Pyruvate <=> NDP + Phosphoenolpyruvate (R02320, EC 2.7.1.40). Catalysed by pyruvate kinase: pyk.
* Oxaloacetate <=> Phosphoenolpyruvate. GTP + Oxaloacetate <=> GDP + Phosphoenolpyruvate + CO2 (R00431, EC 4.1.1.32). Catalysed by phosphoenolpyruvate carboxykinase (GTP): pckG (UL82_09880).
* Oxaloacetate <=> Phosphoenolpyruvate. ITP + Oxaloacetate <=> IDP + Phosphoenolpyruvate + CO2 (R00726, EC 4.1.1.32). Catalysed by phosphoenolpyruvate carboxykinase (GTP): pckG.
* (S)-Malate <=> Fumarate. (S)-Malate <=> Fumarate + H2O (R01082, EC 4.2.1.2). Catalysed by fumarate hydratase, class II: fumC (UL82_08000).
* (S)-Malate <=> Oxaloacetate. (S)-Malate + FAD <=> Oxaloacetate + FADH2 (R01257, EC 1.1.5.4). Catalysed by malate dehydrogenase (quinone): mqo (UL82_06450).
* (S)-Lactate <=> Pyruvate. (S)-Lactate + NAD+ <=> Pyruvate + NADH + H+ (R00703, EC 1.1.1.27). Catalysed by L-lactate dehydrogenase: ldh (UL82_10100).
* Ethanol <=> Acetaldehyde. Ethanol + NADP+ <=> Acetaldehyde + NADPH + H+ (R00746, EC 1.1.1.2). Catalysed by alcohol dehydrogenase (NADP+): adhA (UL82_04030).
* Acetaldehyde <=> Acetate. Acetaldehyde + NADP+ + H2O <=> Acetate + NADPH + H+ (R00711, EC 1.2.1.-). Catalysed by aldehyde dehydrogenase: aldA (UL82_09520).
* Ethanol <=> Acetaldehyde. Ethanol + NAD+ <=> Acetaldehyde + NADH + H+ (R00754, EC 1.1.1.1). Catalysed by alcohol dehydrogenase, propanol-preferring: adh (UL82_09515).
* (R)-S-Lactoylglutathione => (R)-Lactate. (R)-S-Lactoylglutathione + H2O <=> Glutathione + (R)-Lactate (R01736, EC 3.1.2.6). Catalysed by hydroxyacylglutathione hydrolase: UL82_05795.
* (R)-S-Lactoylglutathione <=> Methylglyoxal. (R)-S-Lactoylglutathione <=> Glutathione + Methylglyoxal (R02530, EC 4.4.1.5). Catalysed by lactoylglutathione lyase: UL82_09730.

[Modules complete in this genome]
* Phosphate acetyltransferase-acetate kinase pathway, acetyl-CoA => acetate (M00579)
* CAM (Crassulacean acid metabolism), dark (M00168)
* Pyruvate oxidation, pyruvate => acetyl-CoA (M00307)
